Transport, Inner Membrane in Planobispora rosea ATCC 53733
Subsystem of EMBL GEMs Planobispora rosea ATCC 53733, a genome-scale metabolic model of Planobispora rosea ATCC 53733. It holds 129 reactions and 94 genes.
The model file names no subsystems; reactions are grouped by the subsystem or pathway that their identifiers have in BiGG, VMH, KEGG or MetaCyc, so a group may be only a fragment of its pathway.

1. 1,2 diacylglycerol transport via flipping (periplasm to cytoplasm, n-C16:0)
   1,2-Diacyl-sn-glycerol (dihexadecanoyl, n-C16:0) [periplasm] → 1,2-Diacyl-sn-glycerol (dihexadecanoyl, n-C16:0) [cytosol]

2. 2-Acyl-sn-glycero-3-phosphatidate (n-C14:1) transporter via facilitated diffusion (periplasm)
   2-tetradec-7-enoyl-sn-glycerol 3-phosphate [periplasm] → 2-tetradec-7-enoyl-sn-glycerol 3-phosphate [cytosol]

3. 2-Acyl-sn-glycero-3-phosphatidate (n-C16:1) transporter via facilitated diffusion (periplasm)
   2-hexadec-9-enoyl-sn-glycerol 3-phosphate [periplasm] → 2-hexadec-9-enoyl-sn-glycerol 3-phosphate [cytosol]

4. 2-Acyl-sn-glycero-3-phosphoethanolamine (n-C12:0) transporter via facilitated diffusion (periplasm)
   2-Acyl-sn-glycero-3-phosphoethanolamine (n-C12:0) [periplasm] → 2-Acyl-sn-glycero-3-phosphoethanolamine (n-C12:0) [cytosol]

5. 2-Acyl-sn-glycero-3-phosphoethanolamine (n-C14:0) transporter via facilitated diffusion (periplasm)
   2-Acyl-sn-glycero-3-phosphoethanolamine (n-C14:0) [periplasm] → 2-Acyl-sn-glycero-3-phosphoethanolamine (n-C14:0) [cytosol]

6. 2-Acyl-sn-glycero-3-phosphoethanolamine (n-C14:1) transporter via facilitated diffusion (periplasm)
   2-Acyl-sn-glycero-3-phosphoethanolamine (n-C14:1) [periplasm] → 2-Acyl-sn-glycero-3-phosphoethanolamine (n-C14:1) [cytosol]

7. 2-Acyl-sn-glycero-3-phosphoethanolamine (n-C16:0) transporter via facilitated diffusion (periplasm)
   2-Acyl-sn-glycero-3-phosphoethanolamine (n-C16:0) [periplasm] → 2-Acyl-sn-glycero-3-phosphoethanolamine (n-C16:0) [cytosol]

8. 2-Acyl-sn-glycero-3-phosphoethanolamine (n-C16:1) transporter via facilitated diffusion (periplasm)
   2-Acyl-sn-glycero-3-phosphoethanolamine (n-C16:1) [periplasm] → 2-Acyl-sn-glycero-3-phosphoethanolamine (n-C16:1) [cytosol]

9. 2-Acyl-sn-glycero-3-phosphoethanolamine (n-C18:0) transporter via facilitated diffusion (periplasm)
   2-Acyl-sn-glycero-3-phosphoethanolamine (n-C18:0) [periplasm] → 2-Acyl-sn-glycero-3-phosphoethanolamine (n-C18:0) [cytosol]

10. 2-Acyl-sn-glycero-3-phosphoethanolamine (n-C18:1) transporter via facilitated diffusion (periplasm)
   2-Acyl-sn-glycero-3-phosphoethanolamine (n-C18:1) [periplasm] → 2-Acyl-sn-glycero-3-phosphoethanolamine (n-C18:1) [cytosol]

11. 2-Acyl-sn-glycero-3-phosphoglycerol (n-C12:0) transporter via facilitated diffusion (periplasm)
   2-Acyl-sn-glycero-3-phosphoglycerol (n-C12:0) [periplasm] → 2-Acyl-sn-glycero-3-phosphoglycerol (n-C12:0) [cytosol]

12. 2-Acyl-sn-glycero-3-phosphoglycerol (n-C14:0) transporter via facilitated diffusion (periplasm)
   2-Acyl-sn-glycero-3-phosphoglycerol (n-C14:0) [periplasm] → 2-Acyl-sn-glycero-3-phosphoglycerol (n-C14:0) [cytosol]

13. 2-Acyl-sn-glycero-3-phosphoglycerol (n-C14:1) transporter via facilitated diffusion (periplasm)
   2-Acyl-sn-glycero-3-phosphoglycerol (n-C14:1) [periplasm] → 2-Acyl-sn-glycero-3-phosphoglycerol (n-C14:1) [cytosol]

14. 2-Acyl-sn-glycero-3-phosphoglycerol (n-C16:0) transporter via facilitated diffusion (periplasm)
   2-Acyl-sn-glycero-3-phosphoglycerol (n-C16:0) [periplasm] → 2-Acyl-sn-glycero-3-phosphoglycerol (n-C16:0) [cytosol]

15. 2-Acyl-sn-glycero-3-phosphoglycerol (n-C16:1) transporter via facilitated diffusion (periplasm)
   2-Acyl-sn-glycero-3-phosphoglycerol (n-C16:1) [periplasm] → 2-Acyl-sn-glycero-3-phosphoglycerol (n-C16:1) [cytosol]

16. 2-Acyl-sn-glycero-3-phosphoglycerol (n-C18:0) transporter via facilitated diffusion (periplasm)
   2-Acyl-sn-glycero-3-phosphoglycerol (n-C18:0) [periplasm] → 2-Acyl-sn-glycero-3-phosphoglycerol (n-C18:0) [cytosol]

17. 2-Acyl-sn-glycero-3-phosphoglycerol (n-C18:1) transporter via facilitated diffusion (periplasm)
   2-Acyl-sn-glycero-3-phosphoglycerol (n-C18:1) [periplasm] → 2-Acyl-sn-glycero-3-phosphoglycerol (n-C18:1) [cytosol]

18. 2DHGLCNkt tpp
   H+ [periplasm] + 2-Dehydro-D-gluconate [periplasm] → H+ [cytosol] + 2-Dehydro-D-gluconate [cytosol]

19. 4-hydroxybenzoaldehyde transport in via proton symport  (periplasm)
   H+ [periplasm] + 4-Hydroxybenzaldehyde [periplasm] → H+ [cytosol] + 4-Hydroxybenzaldehyde [cytosol]

20. 4 hydroxyphenylacetate transport in via proton symport periplasm
   H+ [periplasm] + 4-Hydroxyphenylacetate [periplasm] → H+ [cytosol] + 4-Hydroxyphenylacetate [cytosol]
   Genes: WP_068923499.1

21. Adenine transport via proton symport (reversible) (periplasm)
   Adenine [periplasm] + H+ [periplasm] ⇌ Adenine [cytosol] + H+ [cytosol]
   Genes: WP_068922477.1 or WP_068927706.1

22. Adenosine transport in via proton symport (periplasm)
   Adenosine [periplasm] + H+ [periplasm] ⇌ Adenosine [cytosol] + H+ [cytosol]

23. D-alanyl-D-alanine (DalaDala) transport via ABC system (periplasm)
   ATP [cytosol] + H2O [cytosol] + D-Alanyl-D-alanine [periplasm] → ADP [cytosol] + D-Alanyl-D-alanine [cytosol] + H+ [cytosol] + Phosphate [cytosol]
   Genes: (WP_068922668.1 and WP_068922894.1 and WP_068927357.1 and WP_084780827.1 and WP_084780979.1) or (WP_068923237.1 and WP_068924021.1 and WP_068924024.1 and WP_068927778.1 and WP_084780218.1) or (WP_068923237.1 and WP_068924021.1 and WP_068927778.1 and WP_068927780.1 and WP_084780218.1) or (WP_068924021.1 and WP_068924024.1 and WP_068924027.1 and WP_068927778.1 and WP_084780218.1) or (WP_068924021.1 and WP_068924027.1 and WP_068927778.1 and WP_068927780.1 and WP_084780218.1)

24. L-arginine transport via ABC system (periplasm), EC 3.6.3.21
   ATP [cytosol] + H2O [cytosol] + L-Arginine [periplasm] → ADP [cytosol] + L-Arginine [cytosol] + H+ [cytosol] + Phosphate [cytosol]
   Genes: WP_068922779.1 and WP_068928235.1

25. Arginine/agmatine antiport (periplasm)
   Agmatine [cytosol] + L-Arginine [periplasm] ⇌ L-Arginine [cytosol] + Agmatine [periplasm]
   Genes: WP_084780015.1

26. Arsenite transporter via sodium antiport (periplasm)
   Arsenite [cytosol] + Sodium [periplasm] → Sodium [cytosol] + Arsenite [periplasm]

27. Arsenate reversible transport via symport (periplasm)
   H+ [periplasm] + Arsenate [periplasm] ⇌ Arsenate [cytosol] + H+ [cytosol]
   Genes: WP_068920982.1

28. Butanesulfonate transport via ABC system (periplasm)
   ATP [cytosol] + H2O [cytosol] + Butanesulfonate [periplasm] → ADP [cytosol] + Butanesulfonate [cytosol] + H+ [cytosol] + Phosphate [cytosol]
   Genes: (WP_068921767.1 and WP_068921769.1 and WP_068921770.1) or (WP_068921769.1 and WP_068921770.1 and WP_084780046.1)

29. Benzaldehyde transport in via proton symport (periplasm)
   H+ [periplasm] + Benzaldehyde [periplasm] → H+ [cytosol] + Benzaldehyde [cytosol]

30. L-Cysteinylglycine (Cys-Gly) transport via ABC system (periplasm)
   ATP [cytosol] + H2O [cytosol] + Cys-Gly [periplasm] → ADP [cytosol] + Cys-Gly [cytosol] + H+ [cytosol] + Phosphate [cytosol]
   Genes: (WP_068923237.1 and WP_068924021.1 and WP_068924024.1 and WP_068927778.1 and WP_084780218.1) or (WP_068923237.1 and WP_068924021.1 and WP_068927778.1 and WP_068927780.1 and WP_084780218.1) or (WP_068924021.1 and WP_068924024.1 and WP_068924027.1 and WP_068927778.1 and WP_084780218.1) or (WP_068924021.1 and WP_068924027.1 and WP_068927778.1 and WP_068927780.1 and WP_084780218.1)

31. CO2 transporter via diffusion (periplasm)
   CO2 [periplasm] ⇌ CO2 [cytosol]
   Genes: none (spontaneous)

32. Copper transport via ABC system (periplasm), EC 3.6.3.4
   ATP [cytosol] + H2O [cytosol] + Cu2+ [periplasm] → ADP [cytosol] + Cu2+ [cytosol] + H+ [cytosol] + Phosphate [cytosol]
   Genes: WP_068922113.1 and WP_068922114.1 and WP_068922115.1

33. Cytidine transport in via proton symport (periplasm)
   Cytidine [periplasm] + H+ [periplasm] ⇌ Cytidine [cytosol] + H+ [cytosol]

34. Deoxyadenosine transport in via proton symport (periplasm)
   Deoxyadenosine [periplasm] + H+ [periplasm] → Deoxyadenosine [cytosol] + H+ [cytosol]

35. D-arabinose transport via proton antiport (periplasm)
   H+ [periplasm] + D Arabinose [cytosol] → H+ [cytosol] + D Arabinose [periplasm]
   Genes: WP_068927934.1 or WP_084780463.1 or WP_084780765.1

36. Deoxyguanosine transport in via proton symport (periplasm)
   Deoxyguanosine [periplasm] + H+ [periplasm] → Deoxyguanosine [cytosol] + H+ [cytosol]

37. D-lactate transport via proton symport (periplasm)
   H+ [periplasm] + D-Lactate [periplasm] ⇌ H+ [cytosol] + D-Lactate [cytosol]
   Genes: WP_068926356.1

38. Ethanesulfonate transport via ABC system (periplasm)
   ATP [cytosol] + H2O [cytosol] + Ethanesulfonate [periplasm] → ADP [cytosol] + Ethanesulfonate [cytosol] + H+ [cytosol] + Phosphate [cytosol]
   Genes: (WP_068921767.1 and WP_068921769.1 and WP_068921770.1) or (WP_068921767.1 and WP_068921774.1 and WP_068925517.1) or (WP_068921769.1 and WP_068921770.1 and WP_084780046.1) or (WP_068921769.1 and WP_084780047.1 and WP_084780983.1)

39. Ethanol reversible transport via diffusion (periplasm)
   Ethanol [periplasm] ⇌ Ethanol [cytosol]
   Genes: none (spontaneous)

40. Fatty-acid--CoA ligase (isobutanoate transport via vectoral Co-A coupling)
   ATP [cytosol] + CoA [cytosol] + H+ [periplasm] + Isobutyrate [periplasm] → AMP [cytosol] + H+ [cytosol] + Diphosphate [cytosol] + Isobutyryl-CoA [cytosol]
   Genes: WP_068926375.1

41. Fatty-acid--CoA ligase (butanoate transport via vectoral Co-A coupling)
   ATP [cytosol] + CoA [cytosol] + Butyrate (n-C4:0) [periplasm] + H+ [periplasm] → AMP [cytosol] + Butanoyl-CoA [cytosol] + H+ [cytosol] + Diphosphate [cytosol]
   Genes: WP_068926375.1

42. Fatty-acid--CoA ligase (isovalerate transport via vectoral Co-A coupling)
   ATP [cytosol] + CoA [cytosol] + H+ [periplasm] + 3-Methylbutanoic acid [periplasm] → AMP [cytosol] + H+ [cytosol] + Diphosphate [cytosol] + Isovaleryl-CoA [cytosol]
   Genes: WP_068926375.1

43. Iron (II) transport via ABC system (GTP) (periplasm)
   GTP [cytosol] + H2O [cytosol] + Fe2+ [periplasm] → Fe2+ [cytosol] + GDP [cytosol] + H+ [cytosol] + Phosphate [cytosol]
   Genes: WP_068925698.1

44. Iron (III) transport via ABC system (GTP) (periplasm)
   GTP [cytosol] + H2O [cytosol] + Fe3+ [periplasm] → Fe3+ [cytosol] + GDP [cytosol] + H+ [cytosol] + Phosphate [cytosol]
   Genes: WP_068925698.1

45. Enterochelin transport2 via ABC system periplasm
   ATP [cytosol] + Enterochelin [cytosol] + H2O [cytosol] → ADP [cytosol] + H+ [cytosol] + Phosphate [cytosol] + Enterochelin [periplasm]
   Genes: WP_068923371.1

46. Enterochelin transport (secretion)
   Enterochelin [cytosol] + H+ [periplasm] → H+ [cytosol] + Enterochelin [periplasm]
   Genes: WP_068928904.1

47. D-fructose transport via PEP:Pyr PTS (periplasm)
   Phosphoenolpyruvate [cytosol] + D-Fructose [periplasm] → D-Fructose 1-phosphate [cytosol] + Pyruvate [cytosol]

48. Sn-glycerol-3-phosphocholine transport via ABC system (periplasm)
   ATP [cytosol] + H2O [cytosol] + Sn-Glycero-3-phosphocholine [periplasm] → ADP [cytosol] + Sn-Glycero-3-phosphocholine [cytosol] + H+ [cytosol] + Phosphate [cytosol]
   Genes: WP_068922975.1 and WP_068923002.1 and WP_068924528.1 and WP_068925999.1

49. Sn-glycerol-3-phosphoethanolamine transport via ABC system (periplasm)
   ATP [cytosol] + H2O [cytosol] + Sn-Glycero-3-phosphoethanolamine [periplasm] → ADP [cytosol] + Sn-Glycero-3-phosphoethanolamine [cytosol] + H+ [cytosol] + Phosphate [cytosol]
   Genes: WP_068922975.1 and WP_068923002.1 and WP_068924528.1 and WP_068925999.1

50. Sn-glycerol-3-phosphoglycerol transport via ABC system (periplasm)
   ATP [cytosol] + H2O [cytosol] + Glycerophosphoglycerol [periplasm] → ADP [cytosol] + Glycerophosphoglycerol [cytosol] + H+ [cytosol] + Phosphate [cytosol]
   Genes: WP_068922975.1 and WP_068923002.1 and WP_068924528.1 and WP_068925999.1

51. Sn-glycerol-3-phosphoethanolamine transport via ABC system (periplasm)
   ATP [cytosol] + H2O [cytosol] + Sn-Glycero-3-phospho-1-inositol [periplasm] → ADP [cytosol] + Sn-Glycero-3-phospho-1-inositol [cytosol] + H+ [cytosol] + Phosphate [cytosol]
   Genes: WP_068922975.1 and WP_068923002.1 and WP_068924528.1 and WP_068925999.1

52. Sn-glycerol-3-phosphoserine transport via ABC system (periplasm)
   ATP [cytosol] + H2O [cytosol] + Glycerophosphoserine [periplasm] → ADP [cytosol] + Glycerophosphoserine [cytosol] + H+ [cytosol] + Phosphate [cytosol]
   Genes: WP_068922975.1 and WP_068923002.1 and WP_068924528.1 and WP_068925999.1

53. D-galactose transport via ABC system (periplasm), EC 3.6.3.17
   ATP [cytosol] + H2O [cytosol] + D-Galactose [periplasm] → ADP [cytosol] + D-Galactose [cytosol] + H+ [cytosol] + Phosphate [cytosol]
   Genes: WP_068922868.1 and WP_068922869.1 and WP_068922870.1 and WP_068928668.1

54. D-galactose transport in via proton symport (periplasm)
   D-Galactose [periplasm] + H+ [periplasm] → D-Galactose [cytosol] + H+ [cytosol]
   Genes: WP_084780826.1

55. D-galacturonate transport via proton symport, reversible (periplasm)
   D-Galacturonate [periplasm] + H+ [periplasm] ⇌ D-Galacturonate [cytosol] + H+ [cytosol]
   Genes: WP_084780185.1

56. D-glucose transport via ABC system (periplasm), EC 3.6.3.17
   ATP [cytosol] + H2O [cytosol] + D-Glucose [periplasm] → ADP [cytosol] + D-Glucose [cytosol] + H+ [cytosol] + Phosphate [cytosol]
   Genes: WP_068924568.1 and WP_068926421.1 and WP_068926424.1 and WP_084781084.1

57. D-glucose transport in via proton symport (periplasm)
   D-Glucose [periplasm] + H+ [periplasm] → D-Glucose [cytosol] + H+ [cytosol]
   Genes: WP_084780826.1

58. D-glucuronate transport via proton symport, reversible (periplasm)
   D-Glucuronate [periplasm] + H+ [periplasm] ⇌ D-Glucuronate [cytosol] + H+ [cytosol]
   Genes: WP_084780185.1

59. Sn-Glycerol 3-phosphate transport via ABC system (periplasm), EC 3.6.3.20
   ATP [cytosol] + H2O [cytosol] + Glycerol 3-phosphate [periplasm] → ADP [cytosol] + Glycerol 3-phosphate [cytosol] + H+ [cytosol] + Phosphate [cytosol]
   Genes: WP_068922975.1 and WP_068923002.1 and WP_068924528.1 and WP_068925999.1

60. Glycolate transport via proton symport, reversible (periplasm)
   Glycolate [periplasm] + H+ [periplasm] ⇌ Glycolate [cytosol] + H+ [cytosol]
   Genes: WP_068926356.1

61. Glycerol transport via channel (periplasm)
   Glycerol [cytosol] ⇌ Glycerol [periplasm]
   Genes: none (spontaneous)

62. Guanosine transport in via proton symport (periplasm)
   Guanosine [periplasm] + H+ [periplasm] → Guanosine [cytosol] + H+ [cytosol]

63. Guanine transport in via proton symport (periplasm)
   Guanine [periplasm] + H+ [periplasm] → Guanine [cytosol] + H+ [cytosol]
   Genes: WP_068922477.1

64. H2O transport via diffusion (periplasm)
   H2O [periplasm] ⇌ H2O [cytosol]
   Genes: none (spontaneous)

65. Hexanoate transport via proton symport, reversible (periplasm)
   H+ [periplasm] + Hexanoate (n-C6:0) [periplasm] ⇌ H+ [cytosol] + Hexanoate (n-C6:0) [cytosol]

66. L-histidine transport via ABC system (periplasm), EC 3.6.3.21
   ATP [cytosol] + H2O [cytosol] + L-Histidine [periplasm] → ADP [cytosol] + H+ [cytosol] + L-Histidine [cytosol] + Phosphate [cytosol]
   Genes: WP_068922779.1 and WP_068928235.1

67. Hypoxanthine transport in via proton symport (periplasm)
   H+ [periplasm] + Hypoxanthine [periplasm] → H+ [cytosol] + Hypoxanthine [cytosol]
   Genes: WP_068922477.1

68. L-isoleucine transport via ABC system (periplasm)
   ATP [cytosol] + H2O [cytosol] + L-Isoleucine [periplasm] → ADP [cytosol] + H+ [cytosol] + L-Isoleucine [cytosol] + Phosphate [cytosol]
   Genes: (WP_068922768.1 and WP_068922771.1 and WP_068924124.1 and WP_068924125.1 and WP_068928889.1) or (WP_068922770.1 and WP_068923261.1 and WP_068924124.1 and WP_068924125.1 and WP_068924126.1) or (WP_068922771.1 and WP_068923262.1 and WP_068923263.1 and WP_068923264.1 and WP_068928639.1) or (WP_068922771.1 and WP_068924125.1 and WP_068928639.1 and WP_068928856.1 and WP_068928960.1) or (WP_068922771.1 and WP_068924125.1 and WP_068928639.1 and WP_068928889.1 and WP_068928960.1) or (WP_068922810.1 and WP_068924125.1 and WP_068924126.1 and WP_068928639.1 and WP_068928889.1) or (WP_068924125.1 and WP_068924605.1 and WP_068928639.1 and WP_068928889.1 and WP_068928960.1)

69. Na+/myo-inositol symporter (periplasm)
   Myo-Inositol [periplasm] + Sodium [periplasm] → Myo-Inositol [cytosol] + Sodium [cytosol]
   Genes: WP_068921985.1

70. Inosine transport in via proton symport (periplasm)
   H+ [periplasm] + Inosine [periplasm] ⇌ H+ [cytosol] + Inosine [cytosol]

71. Isethionate transport via ABC system (periplasm)
   ATP [cytosol] + H2O [cytosol] + Isethionic acid [periplasm] → ADP [cytosol] + H+ [cytosol] + Isethionic acid [cytosol] + Phosphate [cytosol]
   Genes: (WP_068921767.1 and WP_068921769.1 and WP_068921770.1) or (WP_068921767.1 and WP_068921774.1 and WP_068925517.1) or (WP_068921769.1 and WP_068921770.1 and WP_084780046.1) or (WP_068921769.1 and WP_084780047.1 and WP_084780983.1)

72. Lactose transport via proton aniport (periplasm)
   Lactose [cytosol] + H+ [periplasm] → H+ [cytosol] + Lactose [periplasm]
   Genes: WP_068927934.1 or WP_084780463.1

73. L-leucine transport via ABC system (periplasm)
   ATP [cytosol] + H2O [cytosol] + L-Leucine [periplasm] → ADP [cytosol] + H+ [cytosol] + L-Leucine [cytosol] + Phosphate [cytosol]
   Genes: (WP_068922810.1 and WP_068924125.1 and WP_068928639.1 and WP_068928889.1) or (WP_068922768.1 and WP_068922771.1 and WP_068924124.1 and WP_068924125.1 and WP_068928889.1) or (WP_068922770.1 and WP_068923261.1 and WP_068924124.1 and WP_068924125.1 and WP_068924126.1) or (WP_068922771.1 and WP_068923262.1 and WP_068923263.1 and WP_068923264.1 and WP_068928639.1) or (WP_068922771.1 and WP_068924125.1 and WP_068924126.1 and WP_068928639.1 and WP_068928856.1) or (WP_068922771.1 and WP_068924125.1 and WP_068924126.1 and WP_068928639.1 and WP_068928889.1) or (WP_068922771.1 and WP_068924125.1 and WP_068928639.1 and WP_068928856.1 and WP_068928960.1) or (WP_068922771.1 and WP_068924125.1 and WP_068928639.1 and WP_068928889.1 and WP_068928960.1) or (WP_068922810.1 and WP_068924125.1 and WP_068924126.1 and WP_068928639.1 and WP_068928889.1) or (WP_068924125.1 and WP_068924126.1 and WP_068924605.1 and WP_068928639.1 and WP_068928889.1) or (WP_068924125.1 and WP_068924605.1 and WP_068928639.1 and WP_068928889.1 and WP_068928960.1)

74. Methanol reversible transport via diffusion (periplasm)
   Methanol [periplasm] ⇌ Methanol [cytosol]
   Genes: none (spontaneous)

75. Methanesulfonate transport via ABC system (periplasm)
   ATP [cytosol] + H2O [cytosol] + Methanesulfonate [periplasm] → ADP [cytosol] + H+ [cytosol] + Methanesulfonate [cytosol] + Phosphate [cytosol]
   Genes: (WP_068921767.1 and WP_068921769.1 and WP_068921770.1) or (WP_068921767.1 and WP_068921774.1 and WP_068925517.1) or (WP_068921769.1 and WP_068921770.1 and WP_084780046.1) or (WP_068921769.1 and WP_084780047.1 and WP_084780983.1)

76. Oxalate:Formate antiporter (periplasm)
   Formate [cytosol] + Oxalate [periplasm] ⇌ Oxalate [cytosol] + Formate [periplasm]

77. Phosphatidate transport via ABC system (n-C12:0, periplasm)
   ATP [cytosol] + H2O [cytosol] + 1,2-didodecanoyl-sn-glycerol 3-phosphate [cytosol] → ADP [cytosol] + H+ [cytosol] + Phosphate [cytosol] + 1,2-didodecanoyl-sn-glycerol 3-phosphate [periplasm]
   Genes: WP_068924100.1

78. Phosphatidate transport via ABC system (n-C14:0, periplasm)
   ATP [cytosol] + H2O [cytosol] + 1,2-ditetradecanoyl-sn-glycerol 3-phosphate [cytosol] → ADP [cytosol] + H+ [cytosol] + Phosphate [cytosol] + 1,2-ditetradecanoyl-sn-glycerol 3-phosphate [periplasm]
   Genes: WP_068924100.1

79. Phosphatidate transport via ABC system (n-C14:1, periplasm)
   ATP [cytosol] + H2O [cytosol] + 1,2-ditetradec-7-enoyl-sn-glycerol 3-phosphate [cytosol] → ADP [cytosol] + H+ [cytosol] + Phosphate [cytosol] + 1,2-ditetradec-7-enoyl-sn-glycerol 3-phosphate [periplasm]
   Genes: WP_068924100.1

80. Phosphatidate transport via ABC system (n-C16:0, periplasm)
   ATP [cytosol] + H2O [cytosol] + 1,2-dihexadecanoyl-sn-glycerol 3-phosphate [cytosol] → ADP [cytosol] + H+ [cytosol] + Phosphate [cytosol] + 1,2-dihexadecanoyl-sn-glycerol 3-phosphate [periplasm]
   Genes: WP_068924100.1

81. Phosphatidate transport via ABC system (n-C16:1, periplasm)
   ATP [cytosol] + H2O [cytosol] + 1,2-dihexadec-9-enoyl-sn-glycerol 3-phosphate [cytosol] → ADP [cytosol] + H+ [cytosol] + Phosphate [cytosol] + 1,2-dihexadec-9-enoyl-sn-glycerol 3-phosphate [periplasm]
   Genes: WP_068924100.1

82. Phosphatidate transport via ABC system (n-C18:0, periplasm)
   ATP [cytosol] + H2O [cytosol] + 1,2-dioctadecanoyl-sn-glycerol 3-phosphate [cytosol] → ADP [cytosol] + H+ [cytosol] + Phosphate [cytosol] + 1,2-dioctadecanoyl-sn-glycerol 3-phosphate [periplasm]
   Genes: WP_068924100.1

83. Phosphatidate transport via ABC system (n-C18:1, periplasm)
   ATP [cytosol] + H2O [cytosol] + 1,2-dioctadec-11-enoyl-sn-glycerol 3-phosphate [cytosol] → ADP [cytosol] + H+ [cytosol] + Phosphate [cytosol] + 1,2-dioctadec-11-enoyl-sn-glycerol 3-phosphate [periplasm]
   Genes: WP_068924100.1

84. Phenylacetic acid transport via sodium symport MSF
   Sodium [periplasm] + Phenylacetic acid [periplasm] ⇌ Sodium [cytosol] + Phenylacetic acid [cytosol]

85. Phosphatidylethanolamine transport via ABC system (n-C12:0, periplasm)
   ATP [cytosol] + H2O [cytosol] + Phosphatidylethanolamine (didodecanoyl, n-C12:0) [cytosol] → ADP [cytosol] + H+ [cytosol] + Phosphate [cytosol] + Phosphatidylethanolamine (didodecanoyl, n-C12:0) [periplasm]
   Genes: WP_068922134.1 or WP_068924100.1

86. Phosphatidylethanolamine transport via ABC system (n-C14:0, periplasm)
   ATP [cytosol] + H2O [cytosol] + Phosphatidylethanolamine (ditetradecanoyl, n-C14:0) [cytosol] → ADP [cytosol] + H+ [cytosol] + Phosphate [cytosol] + Phosphatidylethanolamine (ditetradecanoyl, n-C14:0) [periplasm]
   Genes: WP_068924100.1

87. Phosphatidylethanolamine transport via ABC system (n-C14:1, periplasm)
   ATP [cytosol] + H2O [cytosol] + Phosphatidylethanolamine (ditetradec-7-enoyl, n-C14:1) [cytosol] → ADP [cytosol] + H+ [cytosol] + Phosphate [cytosol] + Phosphatidylethanolamine (ditetradec-7-enoyl, n-C14:1) [periplasm]
   Genes: WP_068924100.1

88. Phosphatidylethanolamine transport via ABC system (n-C16:0, periplasm)
   ATP [cytosol] + H2O [cytosol] + Phosphatidylethanolamine (dihexadecanoyl, n-C16:0) [cytosol] → ADP [cytosol] + H+ [cytosol] + Phosphate [cytosol] + Phosphatidylethanolamine (dihexadecanoyl, n-C16:0) [periplasm]
   Genes: WP_068922134.1 or WP_068924100.1

89. Phosphatidylethanolamine transport via ABC system (n-C16:1, periplasm)
   ATP [cytosol] + H2O [cytosol] + Phosphatidylethanolamine (dihexadec-9enoyl, n-C16:1) [cytosol] → ADP [cytosol] + H+ [cytosol] + Phosphate [cytosol] + Phosphatidylethanolamine (dihexadec-9enoyl, n-C16:1) [periplasm]
   Genes: WP_068922134.1 or WP_068924100.1

90. Phosphatidylethanolamine transport via ABC system (n-C18:0, periplasm)
   ATP [cytosol] + H2O [cytosol] + Phosphatidylethanolamine (dioctadecanoyl, n-C18:0) [cytosol] → ADP [cytosol] + H+ [cytosol] + Phosphate [cytosol] + Phosphatidylethanolamine (dioctadecanoyl, n-C18:0) [periplasm]
   Genes: WP_068922134.1 or WP_068924100.1

91. Phosphatidylethanolamine transport via ABC system (n-C18:1, periplasm)
   ATP [cytosol] + H2O [cytosol] + Phosphatidylethanolamine (dioctadec-11-enoyl, n-C18:1) [cytosol] → ADP [cytosol] + H+ [cytosol] + Phosphate [cytosol] + Phosphatidylethanolamine (dioctadec-11-enoyl, n-C18:1) [periplasm]
   Genes: WP_068922134.1 or WP_068924100.1

92. Phosphatidylglycerol transport via ABC system (n-C12:0, periplasm)
   ATP [cytosol] + H2O [cytosol] + Phosphatidylglycerol (didodecanoyl, n-C12:0) [cytosol] → ADP [cytosol] + H+ [cytosol] + Phosphate [cytosol] + Phosphatidylglycerol (didodecanoyl, n-C12:0) [periplasm]
   Genes: WP_068924100.1

93. Phosphatidylglycerol transport via ABC system (n-C14:0, periplasm)
   ATP [cytosol] + H2O [cytosol] + Phosphatidylglycerol (ditetradecanoyl, n-C14:0) [cytosol] → ADP [cytosol] + H+ [cytosol] + Phosphate [cytosol] + Phosphatidylglycerol (ditetradecanoyl, n-C14:0) [periplasm]
   Genes: WP_068924100.1

94. Phosphatidylglycerol transport via ABC system (n-C14:1, periplasm)
   ATP [cytosol] + H2O [cytosol] + Phosphatidylglycerol (ditetradec-7-enoyl, n-C14:1) [cytosol] → ADP [cytosol] + H+ [cytosol] + Phosphate [cytosol] + Phosphatidylglycerol (ditetradec-7-enoyl, n-C14:1) [periplasm]
   Genes: WP_068924100.1

95. Phosphatidylglycerol transport via ABC system (n-C16:0, periplasm)
   ATP [cytosol] + H2O [cytosol] + Phosphatidylglycerol (dihexadecanoyl, n-C16:0) [cytosol] → ADP [cytosol] + H+ [cytosol] + Phosphate [cytosol] + Phosphatidylglycerol (dihexadecanoyl, n-C16:0) [periplasm]
   Genes: WP_068924100.1

96. Phosphatidylglycerol transport via ABC system (n-C16:1, periplasm)
   ATP [cytosol] + H2O [cytosol] + Phosphatidylglycerol (dihexadec-9-enoyl, n-C16:1) [cytosol] → ADP [cytosol] + H+ [cytosol] + Phosphate [cytosol] + Phosphatidylglycerol (dihexadec-9-enoyl, n-C16:1) [periplasm]
   Genes: WP_068924100.1

97. Phosphatidylglycerol transport via ABC system (n-C18:0, periplasm)
   ATP [cytosol] + H2O [cytosol] + Phosphatidylglycerol (dioctadecanoyl, n-C18:0) [cytosol] → ADP [cytosol] + H+ [cytosol] + Phosphate [cytosol] + Phosphatidylglycerol (dioctadecanoyl, n-C18:0) [periplasm]
   Genes: WP_068924100.1

98. Phosphatidylglycerol transport via ABC system (n-C18:1, periplasm)
   ATP [cytosol] + H2O [cytosol] + Phosphatidylglycerol (dioctadec-11-enoyl, n-C18:1) [cytosol] → ADP [cytosol] + H+ [cytosol] + Phosphate [cytosol] + Phosphatidylglycerol (dioctadec-11-enoyl, n-C18:1) [periplasm]
   Genes: WP_068924100.1

99. Phosphatidylglycerophosphate transport via ABC system (n-C16:0, periplasm)
   ATP [cytosol] + H2O [cytosol] + Phosphatidylglycerophosphate (dihexadecanoyl, n-C16:0) [cytosol] → ADP [cytosol] + H+ [cytosol] + Phosphate [cytosol] + Phosphatidylglycerophosphate (dihexadecanoyl, n-C16:0) [periplasm]
   Genes: WP_068922134.1 or WP_068924100.1

100. Protoheme transport via ABC system (periplasm), EC 3.6.3.41
   ATP [cytosol] + H2O [cytosol] + Protoheme [cytosol] → ADP [cytosol] + H+ [cytosol] + Phosphate [cytosol] + Protoheme [periplasm]

101. Inorganic diphosphatase (one proton translocation) (periplasm), EC 3.6.1.1
   H2O [cytosol] + Diphosphate [cytosol] → 2 Phosphate [cytosol] + H+ [periplasm]
   Genes: WP_068920702.1

102. Na+/Propionate symporter (periplasm)
   Sodium [periplasm] + Propionate (n-C3:0) [periplasm] → Sodium [cytosol] + Propionate (n-C3:0) [cytosol]

103. L-Prolinylglycine (Pro-Gly) transport via ABC system (periplasm)
   ATP [cytosol] + H2O [cytosol] + L-Prolinylglycine [periplasm] → ADP [cytosol] + H+ [cytosol] + Phosphate [cytosol] + L-Prolinylglycine [cytosol]
   Genes: (WP_068923237.1 and WP_068924021.1 and WP_068924024.1 and WP_068927778.1 and WP_084780218.1) or (WP_068923237.1 and WP_068924021.1 and WP_068927778.1 and WP_068927780.1 and WP_084780218.1) or (WP_068924021.1 and WP_068924024.1 and WP_068924027.1 and WP_068927778.1 and WP_084780218.1) or (WP_068924021.1 and WP_068924027.1 and WP_068927778.1 and WP_068927780.1 and WP_084780218.1)

104. Psicoselysine transport via proton symport (periplasm)
   H+ [periplasm] + Psicoselysine [periplasm] → H+ [cytosol] + Psicoselysine [cytosol]

105. Putrescine transport via ABC system (periplasm), EC 3.6.3.31
   ATP [cytosol] + H2O [cytosol] + Putrescine [periplasm] → ADP [cytosol] + H+ [cytosol] + Phosphate [cytosol] + Putrescine [cytosol]
   Genes: WP_068929137.1 or (WP_068921807.1 and WP_068921809.1 and WP_068928454.1 and WP_084779642.1)

106. Putrescine transport in via proton symport
   H+ [periplasm] + Putrescine [periplasm] → H+ [cytosol] + Putrescine [cytosol]
   Genes: WP_068922098.1

107. D-ribose transport via ABC system (periplasm), EC 3.6.3.17
   ATP [cytosol] + H2O [cytosol] + D-Ribose [periplasm] → ADP [cytosol] + H+ [cytosol] + Phosphate [cytosol] + D-Ribose [cytosol]
   Genes: WP_068926760.1 or (WP_068922868.1 and WP_068922869.1 and WP_068928668.1) or (WP_068922868.1 and WP_068922869.1 and WP_068922870.1 and WP_068928668.1)

108. Salmochelin S4 transport via ABC system periplasm
   ATP [cytosol] + H2O [cytosol] + Salmochelin-S4 [cytosol] → ADP [cytosol] + H+ [cytosol] + Phosphate [cytosol] + Salmochelin-S4 [periplasm]
   Genes: WP_068923371.1

109. Salicin transport via PEPPyr  periplasm
   Phosphoenolpyruvate [cytosol] + Salicin [periplasm] → Pyruvate [cytosol] + Salicin 6-phosphate [cytosol]

110. Shikimate transport in via proton symport (periplasm)
   H+ [periplasm] + Shikimate [periplasm] → H+ [cytosol] + Shikimate [cytosol]
   Genes: WP_068924351.1 or WP_068929189.1

111. Spermidine transport via ABC system (periplasm), EC 3.6.3.31
   ATP [cytosol] + H2O [cytosol] + Spermidine [periplasm] → ADP [cytosol] + H+ [cytosol] + Phosphate [cytosol] + Spermidine [cytosol]
   Genes: WP_068921807.1 and WP_068921809.1 and WP_068928454.1 and WP_084779642.1

112. Sulfoacetate transport via ABC system (periplasm)
   ATP [cytosol] + H2O [cytosol] + Sulfoacetate [periplasm] → ADP [cytosol] + H+ [cytosol] + Phosphate [cytosol] + Sulfoacetate [cytosol]
   Genes: (WP_068921767.1 and WP_068921769.1 and WP_068921770.1) or (WP_068921769.1 and WP_068921770.1 and WP_084780046.1)

113. D Tartrate facilitated transport periplasm
   D-tartrate [periplasm] ⇌ D-tartrate [cytosol]

114. Taurine transport via ABC system (periplasm), EC 3.6.3.36
   ATP [cytosol] + H2O [cytosol] + Taurine [periplasm] → ADP [cytosol] + H+ [cytosol] + Phosphate [cytosol] + Taurine [cytosol]
   Genes: (WP_068921767.1 and WP_068921774.1 and WP_068925517.1) or (WP_068921769.1 and WP_084780047.1 and WP_084780983.1)

115. Thymidine transport in via proton symport (periplasm)
   H+ [periplasm] + Thymidine [periplasm] ⇌ H+ [cytosol] + Thymidine [cytosol]

116. Uracil transport in via proton symport (periplasm)
   H+ [periplasm] + Uracil [periplasm] → H+ [cytosol] + Uracil [cytosol]
   Genes: WP_068924770.1

117. L-valine transport via ABC system (periplasm)
   ATP [cytosol] + H2O [cytosol] + L-Valine [periplasm] → ADP [cytosol] + H+ [cytosol] + Phosphate [cytosol] + L-Valine [cytosol]
   Genes: (WP_068922768.1 and WP_068922771.1 and WP_068924124.1 and WP_068924125.1 and WP_068928889.1) or (WP_068922770.1 and WP_068923261.1 and WP_068924124.1 and WP_068924125.1 and WP_068924126.1) or (WP_068922771.1 and WP_068923262.1 and WP_068923263.1 and WP_068923264.1 and WP_068928639.1) or (WP_068922771.1 and WP_068924125.1 and WP_068928639.1 and WP_068928856.1 and WP_068928960.1) or (WP_068922771.1 and WP_068924125.1 and WP_068928639.1 and WP_068928889.1 and WP_068928960.1) or (WP_068922810.1 and WP_068924125.1 and WP_068924126.1 and WP_068928639.1 and WP_068928889.1) or (WP_068924125.1 and WP_068924605.1 and WP_068928639.1 and WP_068928889.1 and WP_068928960.1)

118. L-arabinose transport via proton symport (periplasm)
   L-Arabinose [periplasm] + H+ [periplasm] ⇌ L-Arabinose [cytosol] + H+ [cytosol]

119. L-arabinose transport via proton antiport (periplasm)
   L-Arabinose [cytosol] + H+ [periplasm] → H+ [cytosol] + L-Arabinose [periplasm]
   Genes: WP_068927934.1 or WP_084780463.1

120. L-cysteine uptake via ABC system (periplasm), EC 3.6.3.21
   ATP [cytosol] + H2O [cytosol] + L-Cysteine [periplasm] → ADP [cytosol] + L-Cysteine [cytosol] + H+ [cytosol] + Phosphate [cytosol]
   Genes: WP_068928235.1 and WP_068928236.1 and WP_068929309.1

121. L-cysteine export via facilitated transport
   L-Cysteine [cytosol] → L-Cysteine [periplasm]
   Genes: WP_068923392.1

122. Glutathione export via ABC system (cytoplasm to periplasm)
   ATP [cytosol] + Reduced glutathione [cytosol] + H2O [cytosol] → ADP [cytosol] + H+ [cytosol] + Phosphate [cytosol] + Reduced glutathione [periplasm]
   Genes: WP_068927062.1

123. Reduced glutathione via ABC system (periplasm)
   ATP [cytosol] + H2O [cytosol] + Reduced glutathione [periplasm] → ADP [cytosol] + Reduced glutathione [cytosol] + H+ [cytosol] + Phosphate [cytosol]
   Genes: WP_068924020.1 and WP_068924026.1 and WP_068927782.1 and WP_068928147.1

124. L-lysine transport via ABC system (periplasm), EC 3.6.3.21
   ATP [cytosol] + H2O [cytosol] + L-Lysine [periplasm] → ADP [cytosol] + H+ [cytosol] + L-Lysine [cytosol] + Phosphate [cytosol]
   Genes: WP_068922779.1 and WP_068928235.1

125. L-lysine transport out via proton antiport (cytoplasm to periplasm)
   L-Lysine [cytosol] + H+ [periplasm] → H+ [cytosol] + L-Lysine [periplasm]
   Genes: WP_068921553.1

126. Melibiose transport in via symport (periplasm)
   H+ [periplasm] + Melibiose [periplasm] → H+ [cytosol] + Melibiose [cytosol]
   Genes: WP_068921249.1

127. Melibiose transport in via antiport (periplasm)
   Melibiose [cytosol] + H+ [periplasm] → H+ [cytosol] + Melibiose [periplasm]
   Genes: WP_068927934.1 or WP_084780463.1

128. L-threonine transport via ABC system (periplasm)
   ATP [cytosol] + H2O [cytosol] + L-Threonine [periplasm] → ADP [cytosol] + H+ [cytosol] + Phosphate [cytosol] + L-Threonine [cytosol]
   Genes: (WP_068922770.1 and WP_068923261.1 and WP_068924124.1 and WP_068924125.1 and WP_068924126.1) or (WP_068922771.1 and WP_068924125.1 and WP_068928639.1 and WP_068928856.1 and WP_068928960.1) or (WP_068922771.1 and WP_068924125.1 and WP_068928639.1 and WP_068928889.1 and WP_068928960.1) or (WP_068922810.1 and WP_068924125.1 and WP_068924126.1 and WP_068928639.1 and WP_068928889.1) or (WP_068924125.1 and WP_068924605.1 and WP_068928639.1 and WP_068928889.1 and WP_068928960.1)

129. L-threonine efflux transport via proton antiport (periplasm)
   L-Threonine [cytosol] + H+ [periplasm] → H+ [cytosol] + L-Threonine [periplasm]
   Genes: WP_068921828.1 or WP_068926994.1